(R)-pantothenate biosynthesis in Acinetobacter guerrae

Class: Cofactor biosynthesis. Proteins placed by automatic annotation (unreviewed entries).

Sub-pathway: (R)-pantoate from 3-methyl-2-oxobutanoate
Step 1 of 2: 3-methyl-2-oxobutanoate hydroxymethyltransferase (EC 2.1.2.11). Genes: panB (D7V21_07975, A0A3A8EG75)
  (6R)-5,10-methylene-5,6,7,8-tetrahydrofolate + 3-methyl-2-oxobutanoate + H2O = 2-dehydropantoate + (6S)-5,6,7,8-tetrahydrofolate [RHEA:11824]

Sub-pathway: beta-alanine from L-aspartate
Step 1 of 1: aspartate 1-decarboxylase (EC 4.1.1.11). Genes: panD (D7V21_01370, A0A3A8EZU4)
  L-aspartate + H(+) = beta-alanine + CO2 [RHEA:19497]

Sub-pathway: (R)-pantothenate from (R)-pantoate and beta-alanine
Step 1 of 1: pantoate--beta-alanine ligase (AMP-forming) (EC 6.3.2.1). Genes: panC (D7V21_07970, A0A3A8EUY4)
  (R)-pantoate + beta-alanine + ATP = (R)-pantothenate + AMP + diphosphate + H(+) [RHEA:10912]
